Organism: Streptomyces cacaoi. Proteins placed by automatic annotation (unreviewed entries).

Member: glycine hydroxymethyltransferase (EC 2.1.2.1). Genes: glyA (SCA03_59140, A0A4Y3R9E1)
  (6R)-5,10-methylene-5,6,7,8-tetrahydrofolate + glycine + H2O = (6S)-5,6,7,8-tetrahydrofolate + L-serine [RHEA:15481]
Member: methylenetetrahydrofolate reductase (NADH) (EC 1.5.1.54); methylenetetrahydrofolate reductase [NAD(P)H] (EC 1.5.1.20). Genes: SCA03_48620 (A0A4Y3R3S8)
  (6S)-5-methyl-5,6,7,8-tetrahydrofolate + NAD(+) = (6R)-5,10-methylene-5,6,7,8-tetrahydrofolate + NADH + H(+) [RHEA:19821]
Member: methylenetetrahydrofolate dehydrogenase (NADP(+)) (EC 1.5.1.5); methenyltetrahydrofolate cyclohydrolase (EC 3.5.4.9). Genes: folD_1 (SCA03_14300, A0A4Y3QVB0)
  (6R)-5,10-methylene-5,6,7,8-tetrahydrofolate + NADP(+) = (6R)-5,10-methenyltetrahydrofolate + NADPH [RHEA:22812]
  (6R)-5,10-methenyltetrahydrofolate + H2O = (6R)-10-formyltetrahydrofolate + H(+) [RHEA:23700]
Member: methenyltetrahydrofolate cyclohydrolase (EC 3.5.4.9); methylenetetrahydrofolate dehydrogenase (NADP(+)) (EC 1.5.1.5). Genes: folD_2 (SCA03_61440, A0A4Y3RA77)
  (6R)-5,10-methenyltetrahydrofolate + H2O = (6R)-10-formyltetrahydrofolate + H(+) [RHEA:23700]
  (6R)-5,10-methylene-5,6,7,8-tetrahydrofolate + NADP(+) = (6R)-5,10-methenyltetrahydrofolate + NADPH [RHEA:22812]

Pathway: tetrahydrofolate interconversion (one-carbon metabolism) in Streptomyces cacaoi.
